MapMan bin: Cytoskeleton organisation > actin and tubulin folding > CCT chaperonin folding complex > subunit zeta (CCT6)
Species: Physcomitrium patens
Database: MapMan bin assignment (MapMan store resource 542)
Identifier: 20.3.1.6
Parent bin: Cytoskeleton organisation > actin and tubulin folding > CCT chaperonin folding complex

Genes assigned to this bin (2):
- pp3c11_26000v3.1
- pp3c7_530v3.1
